Glycine and Serine Metabolism in Nocardiopsis gilva YIM 90087
Subsystem of EMBL GEMs Nocardiopsis gilva YIM 90087, a genome-scale metabolic model of Nocardiopsis gilva YIM 90087. It holds 10 reactions and 15 genes.
The model file names no subsystems; reactions are grouped by the subsystem or pathway that their identifiers have in BiGG, VMH, KEGG or MetaCyc, so a group may be only a fragment of its pathway.

reaction | equation | compartment | EC | gene rule | PMID
DSERDHr: D-serine dehydrogenase | NADP+ + D-Serine <-> 2-Aminomalonate semialdehyde + H+ + NADPH | cytosol | - | WP_026126049.1 | -
LSERDHr: L-serine dehydrogenase | NADP+ + L-Serine <-> 2-Aminomalonate semialdehyde + H+ + NADPH | cytosol | 1.1.1.276 | WP_026126049.1 or WP_026126086.1 | -
GLYCK2: Glycerate kinase | ATP + (R)-Glycerate -> D-Glycerate 2-phosphate + ADP + H+ | cytosol | 2.7.1.31 | WP_017617115.1 | -
PGCD: Phosphoglycerate dehydrogenase | 3-Phospho-D-glycerate + NAD+ -> 3-Phosphohydroxypyruvate + H+ + NADH | cytosol | 1.1.1.95 | WP_017618255.1 or WP_017621027.1 or WP_026125978.1 | -
PSERT: Phosphoserine transaminase | 3-Phosphohydroxypyruvate + L-Glutamate -> 2-Oxoglutarate + O-Phospho-L-serine | cytosol | 2.6.1.52 | WP_083919996.1 | -
PSP_L: Phosphoserine phosphatase (L-serine) | H2O + O-Phospho-L-serine -> Phosphate + L-Serine | cytosol | 3.1.3.3 | WP_017621270.1 or WP_033302191.1 | -
GHMT2r: Glycine hydroxymethyltransferase, reversible | L-Serine + 5,6,7,8-Tetrahydrofolate <-> Glycine + H2O + 5,10-Methylenetetrahydrofolate | cytosol | 2.1.2.1 | WP_017617348.1 | -
GLYAT: Glycine C-acetyltransferase | Acetyl-CoA + Glycine <-> L-2-Amino-3-oxobutanoate + CoA | cytosol | 2.3.1.37 | WP_026125970.1 | -
SERD_L: L-serine deaminase | L-Serine -> Ammonium + Pyruvate | cytosol | 4.3.1.19 | WP_017617347.1 or WP_017618937.1 or WP_083919780.1 | -
THRD: L-threonine dehydrogenase | NAD+ + L-Threonine -> L-2-Amino-3-oxobutanoate + H+ + NADH | cytosol | 1.1.1.103 | WP_017617968.1 | -